Upstream protein: Gja1
Organism: Rattus norvegicus (translated from human by orthology)
Modification: phosphorylation
Evidence: text mining, prediction, high-throughput screens or automatic expansion of pathway diagrams; not curated as such by hand; the effect may be indirect
Protein name: Gap junction alpha-1 protein

Proteins and sites reported downstream:
1. Gja1: Ser368 [REACH, RLIMS-P, Sparser; PMID 12697837, 21532342, 21630325, 23587598, 28174541]